# Protein translocation > chloroplast > outer envelope TOC translocation system > regulatory kinase (KOG1)

Organism: Trifolium pratense
Source: MapMan bin assignment (PLAZA 5.0)

Genes assigned to this bin (1):
- TPR.G15671

Identifier: 23.1.2.6
Parent bin: Protein translocation > chloroplast > outer envelope TOC translocation system
